# Chromatin organisation > chromatin structure > DNA bridging > linker histone (H1)

Organism: Oryza alta
Source: MapMan bin assignment (PLAZA 5.0)

Genes assigned to this bin (7):
- GWHGAZTO036753
- GWHGAZTO027147
- GWHGAZTO042337
- GWHGAZTO078133
- GWHGAZTO028573
- GWHGAZTO089991
- GWHGAZTO085657

Identifier: 12.1.2.1
Parent bin: Chromatin organisation > chromatin structure > DNA bridging
